Organism: Algoriphagus ornithinivorans. Proteins placed by automatic annotation (unreviewed entries).

Sub-pathway: phosphatidylethanolamine from CDP-diacylglycerol
Step 2 of 2: phosphatidylserine decarboxylase (EC 4.1.1.65). Genes: psd (SAMN04488519_10339, A0A1I5DJ88)
  a 1,2-diacyl-sn-glycero-3-phospho-L-serine + H(+) = a 1,2-diacyl-sn-glycero-3-phosphoethanolamine + CO2 [RHEA:20828]

Pathway: phosphatidylethanolamine biosynthesis (phospholipid metabolism) in Algoriphagus ornithinivorans.
